Organism: Ciceribacter lividus. Proteins placed by automatic annotation (unreviewed entries).

Sub-pathway: dUMP from dCTP (dUTP route)
Step 2 of 2: dUTP diphosphatase (EC 3.6.1.23). Genes: dut (DFR48_10721, A0A6I7HK06)
  dUTP + H2O = dUMP + diphosphate + H(+) [RHEA:10248]

Pathway: dUMP biosynthesis (pyrimidine metabolism) in Ciceribacter lividus.
